Membrane Lipid Metabolism in Roseobacter denitrificans OCh 114
Subsystem of EMBL GEMs Roseobacter denitrificans OCh 114, a genome-scale metabolic model of Roseobacter denitrificans OCh 114. It holds 58 reactions and 32 genes.
The model file names no subsystems; reactions are grouped by the subsystem or pathway that their identifiers have in BiGG, VMH, KEGG or MetaCyc, so a group may be only a fragment of its pathway.

1. Acyl-CoA dehydrogenase (butanoyl-CoA), EC 1.3.99.3
   Butanoyl-CoA + FAD <-> Crotonoyl-CoA + FADH2  (cytosol)
   Genes: WP_011568450.1 or WP_011569765.1 or WP_011570034.1

2. 3-hydroxyacyl-CoA dehydratase (3-hydroxybutanoyl-CoA), EC 4.2.1.55
   (S)-3-Hydroxybutanoyl-CoA <-> Crotonoyl-CoA + H2O  (cytosol)
   Genes: WP_011566556.1 or WP_011566808.1 or WP_011567993.1

3. Acyl-CoA dehydrogenase (hexanoyl-CoA), EC 1.3.99.3
   FAD + Hexanoyl-CoA (n-C6:0CoA) <-> FADH2 + Trans-Hex-2-enoyl-CoA  (cytosol)
   Genes: WP_011568450.1 or WP_011569765.1 or WP_011570034.1

4. 3-hydroxyacyl-CoA dehydratase (3-hydroxyhexanoyl-CoA), EC 4.2.1.74
   (S)-3-Hydroxyhexanoyl-CoA <-> H2O + Trans-Hex-2-enoyl-CoA  (cytosol)
   Genes: WP_011566556.1 or WP_011566808.1 or WP_011567993.1

5. Acyl-CoA dehydrogenase (octanoyl-CoA), EC 1.3.99.3
   FAD + Octanoyl-CoA (n-C8:0CoA) <-> FADH2 + Trans-Oct-2-enoyl-CoA  (cytosol)
   Genes: WP_011568450.1 or WP_011569765.1 or WP_011570034.1

6. 3-hydroxyacyl-CoA dehydratase (3-hydroxyoctanoyl-CoA), EC 4.2.1.74
   (S)-3-Hydroxyoctanoyl-CoA <-> H2O + Trans-Oct-2-enoyl-CoA  (cytosol)
   Genes: WP_011566556.1 or WP_011566808.1 or WP_011567993.1

7. Acyl-CoA dehydrogenase (dodecanoyl-CoA), EC 1.3.99.3
   Dodecanoyl-CoA (n-C12:0CoA) + FAD -> Trans-Dodec-2-enoyl-CoA + FADH2  (cytosol)
   Genes: WP_011568450.1 or WP_011569765.1 or WP_011570034.1

8. 3-hydroxyacyl-CoA dehydratase (3-hydroxydodecanoyl-CoA), EC 4.2.1.74
   (S)-3-Hydroxydodecanoyl-CoA <-> Trans-Dodec-2-enoyl-CoA + H2O  (cytosol)
   Genes: WP_011566556.1 or WP_011566808.1 or WP_011567993.1

9. Acyl-CoA dehydrogenase (tetradecanoyl-CoA), EC 1.3.99.3
   FAD + Tetradecanoyl-CoA (n-C14:0CoA) <-> FADH2 + Trans-Tetradec-2-enoyl-CoA  (cytosol)
   Genes: WP_011568450.1 or WP_011569765.1 or WP_011570034.1

10. 3-cis-2-trans-enoyl-CoA isomerase, EC 5.3.3.8
   Tetradecenoyl-CoA (n-C14:1CoA) <-> Trans-Tetradec-2-enoyl-CoA  (cytosol)
   Genes: WP_011566808.1 or WP_011567993.1 or WP_011568688.1

11. 3-hydroxyacyl-CoA dehydratase (3-hydroxytetradecanoyl-CoA), EC 4.2.1.74
   (S)-3-Hydroxytetradecanoyl-CoA <-> H2O + Trans-Tetradec-2-enoyl-CoA  (cytosol)
   Genes: WP_011566556.1 or WP_011566808.1 or WP_011567993.1

12. Acyl-CoA dehydrogenase (octadecanoyl-CoA)
   FAD + Stearoyl-CoA (n-C18:0CoA) <-> FADH2 + Trans-Octadec-2-enoyl-CoA  (cytosol)
   Genes: WP_011568450.1 or WP_011569765.1 or WP_011570034.1

13. 3-cis-2-trans-enoyl-CoA isomerase, EC 5.3.3.8
   Octadecenoyl-CoA (n-C18:1CoA) <-> Trans-Octadec-2-enoyl-CoA  (cytosol)
   Genes: WP_011566808.1 or WP_011567993.1 or WP_011568688.1

14. 3-hydroxyacyl-CoA dehydratase (3-hydroxyoctadecanoyl-CoA), EC 4.2.1.134
   (S)-3-Hydroxyoctadecanoyl-CoA <-> H2O + Trans-Octadec-2-enoyl-CoA  (cytosol)
   Genes: WP_011566808.1 or WP_011567993.1

15. 3-cis-2-trans-enoyl-CoA isomerase, EC 5.3.3.8
   Hexadecenoyl-CoA (n-C16:1CoA) <-> Trans-Hexadec-2-enoyl-CoA  (cytosol)
   Genes: WP_011566808.1 or WP_011567993.1 or WP_011568688.1

16. Acyl-CoA dehydrogenase (hexadecanoyl-CoA), EC 1.3.99.3
   FAD + Palmitoyl-CoA (n-C16:0CoA) <-> FADH2 + Trans-Hexadec-2-enoyl-CoA  (cytosol)
   Genes: WP_011568450.1 or WP_011569765.1 or WP_011570034.1

17. 3-hydroxyacyl-CoA dehydratase (3-hydroxyhexadecanoyl-CoA), EC 4.2.1.74
   (S)-3-Hydroxyhexadecanoyl-CoA <-> H2O + Trans-Hexadec-2-enoyl-CoA  (cytosol)
   Genes: WP_011566556.1 or WP_011566808.1 or WP_011567993.1

18. Acetyl-CoA C-acetyltransferase, EC 2.3.1.9
   2 Acetyl-CoA <-> Acetoacetyl-CoA + CoA  (cytosol)
   Genes: WP_011566552.1 or WP_011570037.1 or WP_044033197.1

19. 3-hydroxyacyl-CoA dehydrogenase (acetoacetyl-CoA), EC 1.1.1.35
   Acetoacetyl-CoA + H+ + NADH <-> (S)-3-Hydroxybutanoyl-CoA + NAD+  (cytosol)
   Genes: WP_011567645.1 or WP_011570210.1

20. 3-hydroxyacyl-CoA dehydrogenase (acetoacetyl-CoA), EC 1.1.1.35
   (S)-3-Hydroxybutanoyl-CoA + NAD+ -> Acetoacetyl-CoA + H+ + NADH  (cytosol)
   Genes: WP_011568688.1 or WP_011569271.1

21. 3-ketoacyl-CoA thiolase, EC 2.3.1.9
   Acetoacetyl-CoA + CoA -> 2 Acetyl-CoA  (cytosol)
   Genes: WP_011566387.1

22. Acetyl-CoA C-acyltransferase (butanoyl-CoA) (r), EC 2.3.1.9
   Acetyl-CoA + Butanoyl-CoA <-> 3-Oxohexanoyl-CoA + CoA  (cytosol)
   Genes: WP_011570037.1 or WP_044033197.1

23. 3-hydroxyacyl-CoA dehydrogenase (3-oxohexanoyl-CoA), EC 1.1.1.35
   3-Oxohexanoyl-CoA + H+ + NADH <-> (S)-3-Hydroxyhexanoyl-CoA + NAD+  (cytosol)
   Genes: WP_011567645.1 or WP_011570210.1

24. 3-hydroxyacyl-CoA dehydrogenase (3-oxohexanoyl-CoA), EC 1.1.1.35
   (S)-3-Hydroxyhexanoyl-CoA + NAD+ -> 3-Oxohexanoyl-CoA + H+ + NADH  (cytosol)
   Genes: WP_011568688.1 or WP_011569271.1

25. Acetyl-CoA C-acyltransferase (hexanoyl-CoA) (r), EC 2.3.1.9
   Acetyl-CoA + Hexanoyl-CoA (n-C6:0CoA) <-> 3-Oxooctanoyl-CoA + CoA  (cytosol)
   Genes: WP_011570037.1

26. 3-hydroxyacyl-CoA dehydrogenase (3-oxooctanoyl-CoA), EC 1.1.1.35
   3-Oxooctanoyl-CoA + H+ + NADH <-> (S)-3-Hydroxyoctanoyl-CoA + NAD+  (cytosol)
   Genes: WP_011567645.1 or WP_011570210.1

27. 3-hydroxyacyl-CoA dehydrogenase (3-oxooctanoyl-CoA), EC 1.1.1.35
   (S)-3-Hydroxyoctanoyl-CoA + NAD+ -> 3-Oxooctanoyl-CoA + H+ + NADH  (cytosol)
   Genes: WP_011568688.1 or WP_011569271.1

28. Acetyl-CoA C-acyltransferase (octanoyl-CoA) (r), EC 2.3.1.9
   Acetyl-CoA + Octanoyl-CoA (n-C8:0CoA) <-> 3-Oxodecanoyl-CoA + CoA  (cytosol)
   Genes: WP_011570037.1

29. 3-hydroxyacyl-CoA dehydrogenase (3-oxodecanoyl-CoA), EC 1.1.1.35
   3-Oxodecanoyl-CoA + H+ + NADH <-> (S)-3-Hydroxydecanoyl-CoA + NAD+  (cytosol)
   Genes: WP_011567645.1 or WP_011570210.1

30. 3-hydroxyacyl-CoA dehydratase (3-hydroxydecanoyl-CoA), EC 4.2.1.74
   (S)-3-Hydroxydecanoyl-CoA <-> Trans-Dec-2-enoyl-CoA + H2O  (cytosol)
   Genes: WP_011566556.1 or WP_011566808.1 or WP_011567993.1

31. Acyl-CoA dehydrogenase (decanoyl-CoA), EC 1.3.99.3
   Decanoyl-CoA (n-C10:0CoA) + FAD <-> Trans-Dec-2-enoyl-CoA + FADH2  (cytosol)
   Genes: WP_011568450.1 or WP_011569765.1 or WP_011570034.1

32. 3-hydroxyacyl-CoA dehydrogenase (3-oxodecanoyl-CoA), EC 1.1.1.35
   (S)-3-Hydroxydecanoyl-CoA + NAD+ -> 3-Oxodecanoyl-CoA + H+ + NADH  (cytosol)
   Genes: WP_011568688.1 or WP_011569271.1

33. Acetyl-CoA C-acyltransferase (dodecanoyl-CoA) (r), EC 2.3.1.9
   Acetyl-CoA + Dodecanoyl-CoA (n-C12:0CoA) <-> 3-Oxotetradecanoyl-CoA + CoA  (cytosol)
   Genes: WP_011570037.1

34. 3-hydroxyacyl-CoA dehydrogenase (3-oxotetradecanoyl-CoA), EC 1.1.1.35
   3-Oxotetradecanoyl-CoA + H+ + NADH <-> (S)-3-Hydroxytetradecanoyl-CoA + NAD+  (cytosol)
   Genes: WP_011567645.1 or WP_011570210.1

35. 3-hydroxyacyl-CoA dehydrogenase (3-oxotetradecanoyl-CoA), EC 1.1.1.35
   (S)-3-Hydroxytetradecanoyl-CoA + NAD+ -> 3-Oxotetradecanoyl-CoA + H+ + NADH  (cytosol)
   Genes: WP_011568688.1 or WP_011569271.1

36. Acetyl-CoA C-acyltransferase (tetradecanoyl-CoA) (r), EC 2.3.1.9
   Acetyl-CoA + Tetradecanoyl-CoA (n-C14:0CoA) <-> 3-Oxohexadecanoyl-CoA + CoA  (cytosol)
   Genes: WP_011570037.1

37. 3-hydroxyacyl-CoA dehydrogenase (3-oxohexadecanoyl-CoA), EC 1.1.1.35
   3-Oxohexadecanoyl-CoA + H+ + NADH <-> (S)-3-Hydroxyhexadecanoyl-CoA + NAD+  (cytosol)
   Genes: WP_011567645.1 or WP_011570210.1

38. 3-hydroxyacyl-CoA dehydrogenase (3-oxohexadecanoyl-CoA), EC 1.1.1.35
   (S)-3-Hydroxyhexadecanoyl-CoA + NAD+ -> 3-Oxohexadecanoyl-CoA + H+ + NADH  (cytosol)
   Genes: WP_011568688.1 or WP_011569271.1

39. Acetyl-CoA acyltransferase (hexadecanoyl-CoA), (r)
   3-Oxooctadecanoyl-CoA + CoA <-> Acetyl-CoA + Palmitoyl-CoA (n-C16:0CoA)  (cytosol)
   Genes: WP_011570037.1

40. Acetyl-CoA carboxylase, EC 6.4.1.2
   Acetyl-CoA + ATP + Bicarbonate -> ADP + H+ + Malonyl-CoA + Phosphate  (cytosol)
   Genes: WP_011566674.1 and WP_011567285.1 and WP_011568992.1 and WP_011568993.1

41. Malonyl-CoA-ACP transacylase, EC 2.3.1.86
   Acyl carrier protein + Malonyl-CoA <-> CoA + Malonyl-[acyl-carrier protein]  (cytosol)
   Genes: WP_011569063.1 or WP_011569169.1 or (WP_011569167.1 and WP_011569169.1)

42. Fatty acid biosynthesis (n-C12:0)
   Acetoacetyl-ACP + 14 H+ + 4 Malonyl-[acyl-carrier protein] + 10 NADPH -> 4 Acyl carrier protein + 4 CO2 + Dodecanoyl-ACP (n-C12:0ACP) + 5 H2O + 10 NADP+  (cytosol)
   Genes: (WP_011569165.1 and WP_011569168.1 and WP_011569991.1 and WP_044033175.1) or (WP_011569168.1 and WP_011569991.1 and WP_011569992.1 and WP_044033175.1)

43. Acetyl-CoA ACP transacylase, EC 2.3.1.86
   Acyl carrier protein + Acetyl-CoA <-> Acetyl-ACP + CoA  (cytosol)
   Genes: WP_011569165.1 or WP_011569280.1 or WP_011569589.1 or WP_011569992.1 or (WP_011569167.1 and WP_011569280.1)

44. Beta-ketoacyl-ACP synthase, EC 2.3.1.86
   Acetyl-ACP + H+ + Malonyl-[acyl-carrier protein] -> Acyl carrier protein + Acetoacetyl-ACP + CO2  (cytosol)
   Genes: WP_011568789.1 or WP_011569165.1 or WP_011569280.1 or WP_011569589.1 or WP_011569992.1

45. Fatty acid biosynthesis (n-C14:0)
   Acetoacetyl-ACP + 17 H+ + 5 Malonyl-[acyl-carrier protein] + 12 NADPH -> 5 Acyl carrier protein + 5 CO2 + 6 H2O + Myristoyl-ACP (n-C14:0ACP) + 12 NADP+  (cytosol)
   Genes: (WP_011569165.1 and WP_011569168.1 and WP_011569991.1 and WP_044033175.1) or (WP_011569168.1 and WP_011569991.1 and WP_011569992.1 and WP_044033175.1)

46. Phosphatidic acid synthase (Ecoli)
   Glycerol 3-phosphate + 0.14 Cis-hexadec-9-enoyl-[acyl-carrier protein] (n-C16:1) + 0.04 Myristoyl-ACP (n-C14:0ACP) + Cis-octadec-11-enoyl-[acyl-carrier protein] (n-C18:1) + 0.72 Palmitoyl-ACP (n-C16:0ACP) + 0.1 Cis-tetradec-7-enoyl-[acyl-carrier protein] (n-C14:1) -> 2 Acyl carrier protein + 0.02 Phosphatidate (E.coli)  (cytosol)

47. CDP-Diacylglycerol synthetase (Ecoli)
   CTP + H+ + 0.02 Phosphatidate (E.coli) <-> Diphosphate + 0.02 CDPdiacylglycerol (E coli)  (cytosol)
   Genes: WP_011568757.1

48. Phosphatidylglycerol synthase (Ecoli)
   Glycerol 3-phosphate + 0.02 CDPdiacylglycerol (E coli) <-> CMP + H+ + 0.02 Phosphatidylglycerophosphate (Ecoli)  (cytosol)
   Genes: WP_011570140.1

49. Phosphatidylglycerol phosphate phosphatase (Ecoli), EC 3.1.3.27
   H2O + 0.02 Phosphatidylglycerophosphate (Ecoli) -> Phosphate + 0.02 Phosphatidylglycerol (Ecoli)  (cytosol)
   Genes: WP_011568915.1

50. Fatty acid biosynthesis (n-C16:0)
   Acetoacetyl-ACP + 20 H+ + 6 Malonyl-[acyl-carrier protein] + 14 NADPH -> 6 Acyl carrier protein + 6 CO2 + 7 H2O + 14 NADP+ + Palmitoyl-ACP (n-C16:0ACP)  (cytosol)
   Genes: (WP_011569165.1 and WP_011569168.1 and WP_011569991.1 and WP_044033175.1) or (WP_011569168.1 and WP_011569991.1 and WP_011569992.1 and WP_044033175.1)

51. 3-hydroxy-myristoyl-ACP synthesis
   Dodecanoyl-ACP (n-C12:0ACP) + 2 H+ + Malonyl-[acyl-carrier protein] + NADPH -> (R)-3-Hydroxytetradecanoyl-[acyl-carrier protein] + Acyl carrier protein + CO2 + NADP+  (cytosol)
   Genes: (WP_011569165.1 and WP_011569168.1) or (WP_011569168.1 and WP_011569992.1)

52. Beta-ketoacyl-ACP synthase (2), EC 2.3.1.180
   Acetyl-CoA + H+ + Malonyl-[acyl-carrier protein] -> Acetoacetyl-ACP + CO2 + CoA  (cytosol)
   Genes: WP_011569165.1 or WP_011569280.1 or WP_011569589.1

53. Malonyl-ACP decarboxylase, EC 4.1.1.87
   H+ + Malonyl-[acyl-carrier protein] -> Acetyl-ACP + CO2  (cytosol)
   Genes: WP_011568789.1 or WP_011569165.1 or WP_011569280.1 or WP_011569589.1 or WP_011569992.1

54. Acetyl-CoA C-acyltransferase (decanoyl-CoA) (r), EC 2.3.1.9
   3-Oxododecanoyl-CoA + CoA -> Acetyl-CoA + Decanoyl-CoA (n-C10:0CoA)  (cytosol)
   Genes: WP_011570037.1

55. 3-hydroxyacyl-CoA dehydrogenase (3-oxododecanoyl-CoA), EC 1.1.1.35
   3-Oxododecanoyl-CoA + H+ + NADH <-> (S)-3-Hydroxydodecanoyl-CoA + NAD+  (cytosol)
   Genes: WP_011567645.1 or WP_011570210.1

56. 3-hydroxyacyl-CoA dehydrogenase (3-oxododecanoyl-CoA), EC 1.1.1.35
   (S)-3-Hydroxydodecanoyl-CoA + NAD+ -> 3-Oxododecanoyl-CoA + H+ + NADH  (cytosol)
   Genes: WP_011568688.1 or WP_011569271.1

57. 3-hydroxyacyl-CoA dehydrogenase (3-oxooctadecanoyl-CoA), peroxisomal, EC 1.1.1.35
   3-Oxooctadecanoyl-CoA + H+ + NADH <-> (S)-3-Hydroxyoctadecanoyl-CoA + NAD+  (cytosol)
   Genes: WP_011567645.1 or WP_011570210.1

58. 3-hydroxyacyl-CoA dehydrogenase (3-oxooctadecanoyl-CoA), EC 1.1.1.35
   (S)-3-Hydroxyoctadecanoyl-CoA + NAD+ -> 3-Oxooctadecanoyl-CoA + H+ + NADH  (cytosol)
   Genes: WP_011568688.1

Genes: WP_011566552.1, WP_011570037.1, WP_044033197.1, WP_011566674.1, WP_011567285.1, WP_011568992.1, WP_011568993.1, WP_011568450.1, WP_011569765.1, WP_011570034.1, WP_011569165.1, WP_011569280.1, WP_011569589.1, WP_011569992.1, WP_011569167.1, WP_011569168.1, WP_011569991.1, WP_044033175.1, WP_011566808.1, WP_011567993.1, WP_011568688.1, WP_011568757.1, WP_011566556.1, WP_011567645.1, WP_011570210.1, WP_011569271.1, WP_011568789.1, WP_011566387.1, WP_011569063.1, WP_011569169.1, WP_011568915.1, WP_011570140.1